MapMan bin: RNA processing > RNA modification > mRNA methylation > N6-methylated AMP degradation > N6-methylated-AMP deaminase (MAPDA/ADAL)
Species: Trochodendron aralioides
Database: MapMan bin assignment (PLAZA 5.0)
Identifier: 16.5.8.4.1
Parent bin: RNA processing > RNA modification > mRNA methylation > N6-methylated AMP degradation

Genes assigned to this bin (1):
- TAR627G1089
